# Tp57577_TGAC_v2_gene3033 targets

Organism: Trifolium pratense
Source: PlantRegMap
Method: promoter motif matches that lie in conserved elements or pass the FunTFBS conservation filter

Targets with a functional binding site (FunTFBS) (104):
Tp57577_TGAC_v2_gene1012 Tp57577_TGAC_v2_gene10675 Tp57577_TGAC_v2_gene11728 Tp57577_TGAC_v2_gene11739 Tp57577_TGAC_v2_gene11742 Tp57577_TGAC_v2_gene11810 Tp57577_TGAC_v2_gene11875 Tp57577_TGAC_v2_gene12101 Tp57577_TGAC_v2_gene12255 Tp57577_TGAC_v2_gene12992 Tp57577_TGAC_v2_gene13261 Tp57577_TGAC_v2_gene13749 Tp57577_TGAC_v2_gene14023 Tp57577_TGAC_v2_gene14171 Tp57577_TGAC_v2_gene14356 Tp57577_TGAC_v2_gene14422 Tp57577_TGAC_v2_gene14575 Tp57577_TGAC_v2_gene15274 Tp57577_TGAC_v2_gene15314 Tp57577_TGAC_v2_gene15416 Tp57577_TGAC_v2_gene15759 Tp57577_TGAC_v2_gene16058 Tp57577_TGAC_v2_gene16206 Tp57577_TGAC_v2_gene1637 Tp57577_TGAC_v2_gene16813
Tp57577_TGAC_v2_gene1747 Tp57577_TGAC_v2_gene1775 Tp57577_TGAC_v2_gene17753 Tp57577_TGAC_v2_gene17779 Tp57577_TGAC_v2_gene18095 Tp57577_TGAC_v2_gene18101 Tp57577_TGAC_v2_gene18734 Tp57577_TGAC_v2_gene18826 Tp57577_TGAC_v2_gene19035 Tp57577_TGAC_v2_gene19205 Tp57577_TGAC_v2_gene19209 Tp57577_TGAC_v2_gene19547 Tp57577_TGAC_v2_gene19923 Tp57577_TGAC_v2_gene20256 Tp57577_TGAC_v2_gene2100 Tp57577_TGAC_v2_gene21603 Tp57577_TGAC_v2_gene21782 Tp57577_TGAC_v2_gene23386 Tp57577_TGAC_v2_gene23629 Tp57577_TGAC_v2_gene24029 Tp57577_TGAC_v2_gene24105 Tp57577_TGAC_v2_gene24152 Tp57577_TGAC_v2_gene24377 Tp57577_TGAC_v2_gene24379 Tp57577_TGAC_v2_gene24806
Tp57577_TGAC_v2_gene24833 Tp57577_TGAC_v2_gene25715 Tp57577_TGAC_v2_gene26673 Tp57577_TGAC_v2_gene2825 Tp57577_TGAC_v2_gene28673 Tp57577_TGAC_v2_gene29036 Tp57577_TGAC_v2_gene29461 Tp57577_TGAC_v2_gene29779 Tp57577_TGAC_v2_gene2980 Tp57577_TGAC_v2_gene31079 Tp57577_TGAC_v2_gene31296 Tp57577_TGAC_v2_gene31642 Tp57577_TGAC_v2_gene31864 Tp57577_TGAC_v2_gene31936 Tp57577_TGAC_v2_gene3204 Tp57577_TGAC_v2_gene32682 Tp57577_TGAC_v2_gene33384 Tp57577_TGAC_v2_gene33709 Tp57577_TGAC_v2_gene33775 Tp57577_TGAC_v2_gene33943 Tp57577_TGAC_v2_gene33950 Tp57577_TGAC_v2_gene35035 Tp57577_TGAC_v2_gene35217 Tp57577_TGAC_v2_gene35517 Tp57577_TGAC_v2_gene36275
Tp57577_TGAC_v2_gene37381 Tp57577_TGAC_v2_gene37926 Tp57577_TGAC_v2_gene37939 Tp57577_TGAC_v2_gene37985 Tp57577_TGAC_v2_gene38265 Tp57577_TGAC_v2_gene38338 Tp57577_TGAC_v2_gene38505 Tp57577_TGAC_v2_gene38825 Tp57577_TGAC_v2_gene38939 Tp57577_TGAC_v2_gene39185 Tp57577_TGAC_v2_gene40099 Tp57577_TGAC_v2_gene40289 Tp57577_TGAC_v2_gene4664 Tp57577_TGAC_v2_gene4764 Tp57577_TGAC_v2_gene4910 Tp57577_TGAC_v2_gene555 Tp57577_TGAC_v2_gene5691 Tp57577_TGAC_v2_gene5784 Tp57577_TGAC_v2_gene6156 Tp57577_TGAC_v2_gene6165 Tp57577_TGAC_v2_gene6176 Tp57577_TGAC_v2_gene6218 Tp57577_TGAC_v2_gene6273 Tp57577_TGAC_v2_gene6476 Tp57577_TGAC_v2_gene6776
Tp57577_TGAC_v2_gene7789 Tp57577_TGAC_v2_gene7812 Tp57577_TGAC_v2_gene8819 Tp57577_TGAC_v2_gene9949

Targets with a motif in a conserved element (343):
Tp57577_TGAC_v2_gene10039 Tp57577_TGAC_v2_gene10043 Tp57577_TGAC_v2_gene10251 Tp57577_TGAC_v2_gene10542 Tp57577_TGAC_v2_gene10613 Tp57577_TGAC_v2_gene10633 Tp57577_TGAC_v2_gene10683 Tp57577_TGAC_v2_gene10770 Tp57577_TGAC_v2_gene1093 Tp57577_TGAC_v2_gene11211 Tp57577_TGAC_v2_gene11248 Tp57577_TGAC_v2_gene1136 Tp57577_TGAC_v2_gene11512 Tp57577_TGAC_v2_gene11533 Tp57577_TGAC_v2_gene11716 Tp57577_TGAC_v2_gene11908 Tp57577_TGAC_v2_gene12116 Tp57577_TGAC_v2_gene12166 Tp57577_TGAC_v2_gene12296 Tp57577_TGAC_v2_gene12300 Tp57577_TGAC_v2_gene12401 Tp57577_TGAC_v2_gene12451 Tp57577_TGAC_v2_gene1265 Tp57577_TGAC_v2_gene12669 Tp57577_TGAC_v2_gene12700
Tp57577_TGAC_v2_gene12808 Tp57577_TGAC_v2_gene12809 Tp57577_TGAC_v2_gene12895 Tp57577_TGAC_v2_gene13118 Tp57577_TGAC_v2_gene13162 Tp57577_TGAC_v2_gene1320 Tp57577_TGAC_v2_gene1324 Tp57577_TGAC_v2_gene13677 Tp57577_TGAC_v2_gene13701 Tp57577_TGAC_v2_gene13722 Tp57577_TGAC_v2_gene13735 Tp57577_TGAC_v2_gene13863 Tp57577_TGAC_v2_gene13871 Tp57577_TGAC_v2_gene13886 Tp57577_TGAC_v2_gene13900 Tp57577_TGAC_v2_gene13943 Tp57577_TGAC_v2_gene14111 Tp57577_TGAC_v2_gene1418 Tp57577_TGAC_v2_gene14210 Tp57577_TGAC_v2_gene14228 Tp57577_TGAC_v2_gene14243 Tp57577_TGAC_v2_gene14443 Tp57577_TGAC_v2_gene14696 Tp57577_TGAC_v2_gene14708 Tp57577_TGAC_v2_gene14742
Tp57577_TGAC_v2_gene14844 Tp57577_TGAC_v2_gene14845 Tp57577_TGAC_v2_gene14875 Tp57577_TGAC_v2_gene14971 Tp57577_TGAC_v2_gene14987 Tp57577_TGAC_v2_gene15065 Tp57577_TGAC_v2_gene15093 Tp57577_TGAC_v2_gene15124 Tp57577_TGAC_v2_gene15175 Tp57577_TGAC_v2_gene1523 Tp57577_TGAC_v2_gene15388 Tp57577_TGAC_v2_gene15414 Tp57577_TGAC_v2_gene1551 Tp57577_TGAC_v2_gene15544 Tp57577_TGAC_v2_gene15817 Tp57577_TGAC_v2_gene16028 Tp57577_TGAC_v2_gene16033 Tp57577_TGAC_v2_gene16100 Tp57577_TGAC_v2_gene16123 Tp57577_TGAC_v2_gene16236 Tp57577_TGAC_v2_gene16259 Tp57577_TGAC_v2_gene16286 Tp57577_TGAC_v2_gene16580 Tp57577_TGAC_v2_gene16646 Tp57577_TGAC_v2_gene16811
Tp57577_TGAC_v2_gene16837 Tp57577_TGAC_v2_gene16955 Tp57577_TGAC_v2_gene17125 Tp57577_TGAC_v2_gene17211 Tp57577_TGAC_v2_gene17228 Tp57577_TGAC_v2_gene17232 Tp57577_TGAC_v2_gene1727 Tp57577_TGAC_v2_gene17382 Tp57577_TGAC_v2_gene17393 Tp57577_TGAC_v2_gene17458 Tp57577_TGAC_v2_gene17668 Tp57577_TGAC_v2_gene17675 Tp57577_TGAC_v2_gene17843 Tp57577_TGAC_v2_gene17851 Tp57577_TGAC_v2_gene17870 Tp57577_TGAC_v2_gene17965 Tp57577_TGAC_v2_gene18037 Tp57577_TGAC_v2_gene18041 Tp57577_TGAC_v2_gene18045 Tp57577_TGAC_v2_gene18185 Tp57577_TGAC_v2_gene18380 Tp57577_TGAC_v2_gene18514 Tp57577_TGAC_v2_gene18560 Tp57577_TGAC_v2_gene18719 Tp57577_TGAC_v2_gene18754
Tp57577_TGAC_v2_gene18775 Tp57577_TGAC_v2_gene18855 Tp57577_TGAC_v2_gene18862 Tp57577_TGAC_v2_gene18868 Tp57577_TGAC_v2_gene18874 Tp57577_TGAC_v2_gene1906 Tp57577_TGAC_v2_gene19105 Tp57577_TGAC_v2_gene19148 Tp57577_TGAC_v2_gene19368 Tp57577_TGAC_v2_gene19383 Tp57577_TGAC_v2_gene1941 Tp57577_TGAC_v2_gene19506 Tp57577_TGAC_v2_gene19537 Tp57577_TGAC_v2_gene19543 Tp57577_TGAC_v2_gene19570 Tp57577_TGAC_v2_gene1967 Tp57577_TGAC_v2_gene1999 Tp57577_TGAC_v2_gene2002 Tp57577_TGAC_v2_gene20134 Tp57577_TGAC_v2_gene20215 Tp57577_TGAC_v2_gene20718 Tp57577_TGAC_v2_gene21133 Tp57577_TGAC_v2_gene21136 Tp57577_TGAC_v2_gene21144 Tp57577_TGAC_v2_gene21440
Tp57577_TGAC_v2_gene21457 Tp57577_TGAC_v2_gene21523 Tp57577_TGAC_v2_gene21561 Tp57577_TGAC_v2_gene21686 Tp57577_TGAC_v2_gene21743 Tp57577_TGAC_v2_gene21849 Tp57577_TGAC_v2_gene21860 Tp57577_TGAC_v2_gene22816 Tp57577_TGAC_v2_gene22851 Tp57577_TGAC_v2_gene2297 Tp57577_TGAC_v2_gene23081 Tp57577_TGAC_v2_gene23084 Tp57577_TGAC_v2_gene23239 Tp57577_TGAC_v2_gene23324 Tp57577_TGAC_v2_gene23555 Tp57577_TGAC_v2_gene23570 Tp57577_TGAC_v2_gene24056 Tp57577_TGAC_v2_gene24064 Tp57577_TGAC_v2_gene24217 Tp57577_TGAC_v2_gene2429 Tp57577_TGAC_v2_gene24308 Tp57577_TGAC_v2_gene24340 Tp57577_TGAC_v2_gene2445 Tp57577_TGAC_v2_gene24454 Tp57577_TGAC_v2_gene24520
Tp57577_TGAC_v2_gene24535 Tp57577_TGAC_v2_gene24547 Tp57577_TGAC_v2_gene24588 Tp57577_TGAC_v2_gene24894 Tp57577_TGAC_v2_gene25292 Tp57577_TGAC_v2_gene25321 Tp57577_TGAC_v2_gene25323 Tp57577_TGAC_v2_gene25338 Tp57577_TGAC_v2_gene25408 Tp57577_TGAC_v2_gene25457 Tp57577_TGAC_v2_gene25736 Tp57577_TGAC_v2_gene25787 Tp57577_TGAC_v2_gene25888 Tp57577_TGAC_v2_gene26300 Tp57577_TGAC_v2_gene26328 Tp57577_TGAC_v2_gene26422 Tp57577_TGAC_v2_gene26475 Tp57577_TGAC_v2_gene26584 Tp57577_TGAC_v2_gene26585 Tp57577_TGAC_v2_gene2661 Tp57577_TGAC_v2_gene26645 Tp57577_TGAC_v2_gene26754 Tp57577_TGAC_v2_gene26759 Tp57577_TGAC_v2_gene26953 Tp57577_TGAC_v2_gene27232
Tp57577_TGAC_v2_gene27341 Tp57577_TGAC_v2_gene2748 Tp57577_TGAC_v2_gene27680 Tp57577_TGAC_v2_gene27730 Tp57577_TGAC_v2_gene27759 Tp57577_TGAC_v2_gene27829 Tp57577_TGAC_v2_gene27935 Tp57577_TGAC_v2_gene27945 Tp57577_TGAC_v2_gene27971 Tp57577_TGAC_v2_gene28066 Tp57577_TGAC_v2_gene28075 Tp57577_TGAC_v2_gene28159 Tp57577_TGAC_v2_gene28233 Tp57577_TGAC_v2_gene28512 Tp57577_TGAC_v2_gene28589 Tp57577_TGAC_v2_gene28995 Tp57577_TGAC_v2_gene29056 Tp57577_TGAC_v2_gene29326 Tp57577_TGAC_v2_gene29335 Tp57577_TGAC_v2_gene29378 Tp57577_TGAC_v2_gene2964 Tp57577_TGAC_v2_gene29742 Tp57577_TGAC_v2_gene29983 Tp57577_TGAC_v2_gene30150 Tp57577_TGAC_v2_gene30290
Tp57577_TGAC_v2_gene30308 Tp57577_TGAC_v2_gene30345 Tp57577_TGAC_v2_gene30451 Tp57577_TGAC_v2_gene30516 Tp57577_TGAC_v2_gene30543 Tp57577_TGAC_v2_gene30549 Tp57577_TGAC_v2_gene30568 Tp57577_TGAC_v2_gene30577 Tp57577_TGAC_v2_gene30700 Tp57577_TGAC_v2_gene30732 Tp57577_TGAC_v2_gene30905 Tp57577_TGAC_v2_gene31168 Tp57577_TGAC_v2_gene31197 Tp57577_TGAC_v2_gene31526 Tp57577_TGAC_v2_gene31531 Tp57577_TGAC_v2_gene31540 Tp57577_TGAC_v2_gene31594 Tp57577_TGAC_v2_gene3164 Tp57577_TGAC_v2_gene31677 Tp57577_TGAC_v2_gene31759 Tp57577_TGAC_v2_gene31841 Tp57577_TGAC_v2_gene31850 Tp57577_TGAC_v2_gene32008 Tp57577_TGAC_v2_gene32083 Tp57577_TGAC_v2_gene32218
Tp57577_TGAC_v2_gene32596 Tp57577_TGAC_v2_gene32901 Tp57577_TGAC_v2_gene32916 Tp57577_TGAC_v2_gene32942 Tp57577_TGAC_v2_gene33151 Tp57577_TGAC_v2_gene33212 Tp57577_TGAC_v2_gene33310 Tp57577_TGAC_v2_gene33386 Tp57577_TGAC_v2_gene33405 Tp57577_TGAC_v2_gene33648 Tp57577_TGAC_v2_gene33689 Tp57577_TGAC_v2_gene3373 Tp57577_TGAC_v2_gene33818 Tp57577_TGAC_v2_gene33863 Tp57577_TGAC_v2_gene34006 Tp57577_TGAC_v2_gene34088 Tp57577_TGAC_v2_gene34299 Tp57577_TGAC_v2_gene34465 Tp57577_TGAC_v2_gene34819 Tp57577_TGAC_v2_gene34901 Tp57577_TGAC_v2_gene34927 Tp57577_TGAC_v2_gene35678 Tp57577_TGAC_v2_gene35700 Tp57577_TGAC_v2_gene35709 Tp57577_TGAC_v2_gene35895
Tp57577_TGAC_v2_gene36029 Tp57577_TGAC_v2_gene36032 Tp57577_TGAC_v2_gene36629 Tp57577_TGAC_v2_gene36722 Tp57577_TGAC_v2_gene3693 Tp57577_TGAC_v2_gene37153 Tp57577_TGAC_v2_gene37168 Tp57577_TGAC_v2_gene3720 Tp57577_TGAC_v2_gene37225 Tp57577_TGAC_v2_gene3735 Tp57577_TGAC_v2_gene37415 Tp57577_TGAC_v2_gene37638 Tp57577_TGAC_v2_gene37690 Tp57577_TGAC_v2_gene37707 Tp57577_TGAC_v2_gene37745 Tp57577_TGAC_v2_gene3779 Tp57577_TGAC_v2_gene37949 Tp57577_TGAC_v2_gene38204 Tp57577_TGAC_v2_gene3832 Tp57577_TGAC_v2_gene38321 Tp57577_TGAC_v2_gene38345 Tp57577_TGAC_v2_gene38381 Tp57577_TGAC_v2_gene38396 Tp57577_TGAC_v2_gene38418 Tp57577_TGAC_v2_gene38493
Tp57577_TGAC_v2_gene3870 Tp57577_TGAC_v2_gene38707 Tp57577_TGAC_v2_gene3878 Tp57577_TGAC_v2_gene38895 Tp57577_TGAC_v2_gene38914 Tp57577_TGAC_v2_gene38990 Tp57577_TGAC_v2_gene39083 Tp57577_TGAC_v2_gene39678 Tp57577_TGAC_v2_gene39690 Tp57577_TGAC_v2_gene40131 Tp57577_TGAC_v2_gene4116 Tp57577_TGAC_v2_gene4155 Tp57577_TGAC_v2_gene4218 Tp57577_TGAC_v2_gene4222 Tp57577_TGAC_v2_gene4317 Tp57577_TGAC_v2_gene4444 Tp57577_TGAC_v2_gene4595 Tp57577_TGAC_v2_gene4642 Tp57577_TGAC_v2_gene4691 Tp57577_TGAC_v2_gene4797 Tp57577_TGAC_v2_gene4896 Tp57577_TGAC_v2_gene4948 Tp57577_TGAC_v2_gene5029 Tp57577_TGAC_v2_gene5046 Tp57577_TGAC_v2_gene5075
Tp57577_TGAC_v2_gene5216 Tp57577_TGAC_v2_gene5270 Tp57577_TGAC_v2_gene5273 Tp57577_TGAC_v2_gene5398 Tp57577_TGAC_v2_gene5536 Tp57577_TGAC_v2_gene5541 Tp57577_TGAC_v2_gene5800 Tp57577_TGAC_v2_gene5950 Tp57577_TGAC_v2_gene5992 Tp57577_TGAC_v2_gene6013 Tp57577_TGAC_v2_gene6075 Tp57577_TGAC_v2_gene6214 Tp57577_TGAC_v2_gene6226 Tp57577_TGAC_v2_gene6229 Tp57577_TGAC_v2_gene624 Tp57577_TGAC_v2_gene6290 Tp57577_TGAC_v2_gene6364 Tp57577_TGAC_v2_gene6450 Tp57577_TGAC_v2_gene6483 Tp57577_TGAC_v2_gene6490 Tp57577_TGAC_v2_gene6563 Tp57577_TGAC_v2_gene6613 Tp57577_TGAC_v2_gene6749 Tp57577_TGAC_v2_gene6751 Tp57577_TGAC_v2_gene6763
Tp57577_TGAC_v2_gene6909 Tp57577_TGAC_v2_gene691 Tp57577_TGAC_v2_gene6913 Tp57577_TGAC_v2_gene7839 Tp57577_TGAC_v2_gene8038 Tp57577_TGAC_v2_gene8092 Tp57577_TGAC_v2_gene8133 Tp57577_TGAC_v2_gene8322 Tp57577_TGAC_v2_gene8402 Tp57577_TGAC_v2_gene8491 Tp57577_TGAC_v2_gene8559 Tp57577_TGAC_v2_gene8824 Tp57577_TGAC_v2_gene9282 Tp57577_TGAC_v2_gene9360 Tp57577_TGAC_v2_gene9601 Tp57577_TGAC_v2_gene9604 Tp57577_TGAC_v2_gene9778 Tp57577_TGAC_v2_gene9846
